Pathway: Porphyrin metabolism - Janibacter alittae
KEGG pathway jai00860
Organism: Janibacter alittae (Prokaryotes > Bacteria > Actinomycetota > Janibacter)
Projected from a reference pathway through KEGG orthologs, so not all of it need apply to this organism.
Only part of this genome's gene assignments is listed here.
Class: Metabolism > Metabolism of cofactors and vitamins

[Cobalamin biosynthesis, cobyrinate a,c-diamide => cobalamin (module M00122, complete in this genome)]
1) Cob(II)yrinate a,c diamide => Adenosyl cobyrinate a,c diamide. 2 ATP + 2 Cob(II)yrinate a,c diamide + [Reduced NADPH---hemoprotein reductase] <=> 2 Triphosphate + 2 Adenosyl cobyrinate a,c diamide + [Oxidized NADPH---hemoprotein reductase] (R12184, EC 2.5.1.17). Catalysed by cob(I)alamin adenosyltransferase: cobO (V1351_05275).
2) Adenosyl cobyrinate a,c diamide => Adenosyl cobyrinate hexaamide. Reaction R05225.
3) Adenosyl cobyrinate hexaamide => Adenosyl cobinamide. ATP + Adenosyl cobyrinate hexaamide + (R)-1-Aminopropan-2-ol <=> ADP + Orthophosphate + Adenosyl cobinamide (R07302, EC 6.3.1.10). Catalysed by adenosylcobinamide-phosphate synthase: cbiB (V1351_05250).
4) Adenosyl cobinamide => Adenosyl cobinamide phosphate. Adenosyl cobinamide + ATP <=> Adenosyl cobinamide phosphate + ADP (R05221, EC 2.7.1.156). Catalysed by adenosylcobinamide kinase / adenosylcobinamide-phosphate guanylyltransferase: V1351_05255. Alternatively: Adenosyl cobinamide + GTP <=> Adenosyl cobinamide phosphate + GDP (R06558, EC 2.7.1.156). Catalysed by adenosylcobinamide kinase / adenosylcobinamide-phosphate guanylyltransferase: V1351_05255.
Alternative to steps 3-4: Adenosyl cobyrinate hexaamide => Adenosyl cobinamide phosphate. Adenosyl cobyrinate hexaamide + D-1-Aminopropan-2-ol O-phosphate + ATP <=> Adenosyl cobinamide phosphate + ADP + Orthophosphate (R06529, EC 6.3.1.10). Catalysed by adenosylcobinamide-phosphate synthase: cbiB.
5) Adenosyl cobinamide phosphate => Adenosine-GDP-cobinamide. Adenosyl cobinamide phosphate + GTP <=> Adenosine-GDP-cobinamide + Diphosphate (R05222, EC 2.7.7.62). Catalysed by adenosylcobinamide kinase / adenosylcobinamide-phosphate guanylyltransferase: V1351_05255.
6) New starting compound: Dimethylbenzimidazole => N1-(5-Phospho-alpha-D-ribosyl)-5,6-dimethylbenzimidazole. Nicotinate D-ribonucleotide + Dimethylbenzimidazole <=> Nicotinate + N1-(5-Phospho-alpha-D-ribosyl)-5,6-dimethylbenzimidazole + H+ (R04148, EC 2.4.2.21). Catalysed by nicotinate-nucleotide--dimethylbenzimidazole phosphoribosyltransferase: bluB (V1351_05345).
7) N1-(5-Phospho-alpha-D-ribosyl)-5,6-dimethylbenzimidazole => alpha-Ribazole. Reaction R04594.
8) Adenosine-GDP-cobinamide + alpha-Ribazole => Cobamide coenzyme. Reaction R05223.

[Heme biosynthesis, plants and bacteria, glutamate => heme (module M00121, partly present)]
1) L-Glutamate => L-Glutamyl-tRNA(Glu). tRNA(Glu) + L-Glutamate + ATP <=> L-Glutamyl-tRNA(Glu) + Diphosphate + AMP (R05578, EC 6.1.1.17). Catalysed by glutamyl-tRNA synthetase: gltX (V1351_04770).
2) L-Glutamyl-tRNA(Glu) => (S)-4-Amino-5-oxopentanoate. Reaction R04109.
3) (S)-4-Amino-5-oxopentanoate => 5-Aminolevulinate. 5-Aminolevulinate <=> (S)-4-Amino-5-oxopentanoate (R02272, EC 5.4.3.8). Catalysed by glutamate-1-semialdehyde 2,1-aminomutase: hemL (V1351_12510).
4) 5-Aminolevulinate => Porphobilinogen. 2 5-Aminolevulinate <=> Porphobilinogen + 2 H2O (R00036, EC 4.2.1.24). Catalysed by porphobilinogen synthase: hemB (V1351_12520).
5) Porphobilinogen => Hydroxymethylbilane. 4 Porphobilinogen + H2O <=> Hydroxymethylbilane + 4 Ammonia (R00084, EC 2.5.1.61). Catalysed by hydroxymethylbilane synthase: hemC (V1351_12530).
6) Hydroxymethylbilane => Uroporphyrinogen III. Reaction R03165.
7) Uroporphyrinogen III => Coproporphyrinogen III. Uroporphyrinogen III <=> Coproporphyrinogen III + 4 CO2 (R03197, EC 4.1.1.37). Catalysed by uroporphyrinogen decarboxylase: hemE (V1351_07125).
8) Coproporphyrinogen III => Protoporphyrinogen IX. Reaction R03220 or R06895.
9) Protoporphyrinogen IX => Protoporphyrin. Protoporphyrinogen IX + 3 Oxygen <=> Protoporphyrin + 3 Hydrogen peroxide (R03222, EC 1.3.3.4). Catalysed by protoporphyrinogen/coproporphyrinogen III oxidase: hemG (V1351_07130).
10) Protoporphyrin => Heme. Reaction R00310.

[Siroheme biosynthesis, glutamyl-tRNA => siroheme (module M00846, partly present)]
1) L-Glutamyl-tRNA(Glu) => (S)-4-Amino-5-oxopentanoate. Reaction R04109.
2) (S)-4-Amino-5-oxopentanoate => 5-Aminolevulinate. Reaction R02272 (hemL), as in step 3 of module M00121.
3) 5-Aminolevulinate => Porphobilinogen. Reaction R00036 (hemB), as in step 4 of module M00121.
4) Porphobilinogen => Hydroxymethylbilane. Reaction R00084 (hemC), as in step 5 of module M00121.
5) Hydroxymethylbilane => Uroporphyrinogen III. Reaction R03165.
6) Uroporphyrinogen III => Precorrin 2. 2 S-Adenosyl-L-methionine + Uroporphyrinogen III <=> 2 S-Adenosyl-L-homocysteine + Precorrin 2 (R03194, EC 2.1.1.107). Catalysed by uroporphyrin-III C-methyltransferase / precorrin-2 dehydrogenase / sirohydrochlorin ferrochelatase: cobA (V1351_05265).
7) Precorrin 2 => Sirohydrochlorin. Precorrin 2 + NAD+ <=> Sirohydrochlorin + NADH + H+ (R03947, EC 1.3.1.76). Catalysed by uroporphyrin-III C-methyltransferase / precorrin-2 dehydrogenase / sirohydrochlorin ferrochelatase: cobA.
8) Sirohydrochlorin => Siroheme. Siroheme + 2 H+ <=> Fe2+ + Sirohydrochlorin (R02864, EC 4.99.1.4). Catalysed by uroporphyrin-III C-methyltransferase / precorrin-2 dehydrogenase / sirohydrochlorin ferrochelatase: cobA.

[Heme biosynthesis, bacteria, glutamyl-tRNA => coproporphyrin III => heme (module M00926, partly present)]
1) L-Glutamyl-tRNA(Glu) => (S)-4-Amino-5-oxopentanoate. Reaction R04109.
2) (S)-4-Amino-5-oxopentanoate => 5-Aminolevulinate. Reaction R02272 (hemL), as in step 3 of module M00121.
3) 5-Aminolevulinate => Porphobilinogen. Reaction R00036 (hemB), as in step 4 of module M00121.
4) Porphobilinogen => Hydroxymethylbilane. Reaction R00084 (hemC), as in step 5 of module M00121.
5) Hydroxymethylbilane => Uroporphyrinogen III. Reaction R03165.
6) Uroporphyrinogen III => Coproporphyrinogen III. Reaction R03197 (hemE), as in step 7 of module M00121.
7) Coproporphyrinogen III => Coproporphyrin III. Coproporphyrinogen III + 3 Oxygen <=> Coproporphyrin III + 3 Hydrogen peroxide (R04178, EC 1.3.3.15). Catalysed by protoporphyrinogen/coproporphyrinogen III oxidase: hemG.
8) Coproporphyrin III => Fe-coproporphyrin III. Reaction R11329.
9) Fe-coproporphyrin III => Heme. Fe-coproporphyrin III + 2 Hydrogen peroxide <=> Heme + 2 CO2 + 4 H2O (R11522, EC 1.3.98.5). Catalysed by hydrogen peroxide-dependent heme synthase: hemQ (V1351_07135).

[Further reactions]
Cobalt-precorrin 4 => Cobalt-precorrin 5A. Cobalt-precorrin 4 + S-Adenosyl-L-methionine <=> Cobalt-precorrin 5A + S-Adenosyl-L-homocysteine (R05810, EC 2.1.1.271). Catalysed by precorrin-4/cobalt-precorrin-4 C11-methyltransferase: cobM (V1351_05290).
Cobalt-dihydro-precorrin 6 => Cobalt-precorrin 7. Cobalt-dihydro-precorrin 6 + S-Adenosyl-L-methionine <=> Cobalt-precorrin 7 + S-Adenosyl-L-homocysteine + CO2 (R07774, EC 2.1.1.196). Catalysed by precorrin-6B C5,15-methyltransferase / cobalt-precorrin-6B C5,C15-methyltransferase: cbiE (V1351_05285).
Cobalt-precorrin 7 => Cobalt-precorrin 8. Cobalt-precorrin 7 + S-Adenosyl-L-methionine <=> Cobalt-precorrin 8 + S-Adenosyl-L-homocysteine (R07775, EC 2.1.1.289). Catalysed by precorrin-6B C5,15-methyltransferase / cobalt-precorrin-6B C5,C15-methyltransferase: cbiE.
Cobyrinate => Cob(II)yrinate a,c diamide. Cobyrinate + 2 L-Glutamine + 2 ATP + 2 H2O <=> Cob(II)yrinate a,c diamide + 2 L-Glutamate + 2 ADP + 2 Orthophosphate (R05815, EC 6.3.5.11). Catalysed by cobyrinic acid a,c-diamide synthase: V1351_05270.
Precorrin 4 => Precorrin 5. S-Adenosyl-L-methionine + Precorrin 4 <=> S-Adenosyl-L-homocysteine + Precorrin 5 (R05181, EC 2.1.1.133). Catalysed by precorrin-4/cobalt-precorrin-4 C11-methyltransferase: cobM.
Precorrin 5 => Precorrin 6X. Precorrin 6X + Acetate + S-Adenosyl-L-homocysteine <=> Precorrin 5 + S-Adenosyl-L-methionine + H2O (R05219, EC 2.1.1.152). Catalysed by precorrin-6A synthase: cobF (V1351_05355).
Precorrin 6Y => Precorrin 8X. 2 S-Adenosyl-L-methionine + Precorrin 6Y <=> 2 S-Adenosyl-L-homocysteine + Precorrin 8X + CO2 (R05149, EC 2.1.1.132). Catalysed by precorrin-6B C5,15-methyltransferase / cobalt-precorrin-6B C5,C15-methyltransferase: cbiE.
Hydrogenobyrinate => Hydrogenobyrinate a,c diamide. Hydrogenobyrinate + 2 L-Glutamine + 2 ATP + 2 H2O <=> Hydrogenobyrinate a,c diamide + 2 Orthophosphate + 2 L-Glutamate + 2 ADP (R05224, EC 6.3.5.9). Catalysed by cobyrinic acid a,c-diamide synthase: V1351_05270.
Hydrogenobyrinate a,c diamide => Cob(II)yrinate a,c diamide. Hydrogenobyrinate a,c diamide + Cobalt ion + ATP + H2O <=> Cob(II)yrinate a,c diamide + Orthophosphate + ADP + H+ (R05227, EC 6.6.1.2). Catalysed by cobaltochelatase CobN: cobN (V1351_05340).
Cob(I)yrinate a,c diamide => Adenosyl cobyrinate a,c diamide. Cob(I)yrinate a,c diamide + ATP <=> Adenosyl cobyrinate a,c diamide + Triphosphate (R05220, EC 2.5.1.17). Catalysed by cob(I)alamin adenosyltransferase: cobO.
Uroporphyrinogen I => Coproporphyrinogen I. Uroporphyrinogen I <=> Coproporphyrinogen I + 4 CO2 (R04972, EC 4.1.1.37). Catalysed by uroporphyrinogen decarboxylase: hemE.
Fe2+ => Fe3+. Oxygen + 4 Fe2+ + 4 H+ <=> 4 Fe3+ + 2 H2O (R00078, EC 1.16.3.1). Catalysed by bacterioferritin: bfr (V1351_09465).
Cob(I)alamin => Cobamide coenzyme. ATP + Cob(I)alamin <=> Triphosphate + Cobamide coenzyme (R01492, EC 2.5.1.17). Catalysed by cob(I)alamin adenosyltransferase: cobO.
Cobinamide => Adenosyl cobinamide. ATP + Cobinamide <=> Triphosphate + Adenosyl cobinamide (R07268, EC 2.5.1.17). Catalysed by cob(I)alamin adenosyltransferase: cobO.

[Modules complete in this genome]
Cobalamin biosynthesis, cobyrinate a,c-diamide => cobalamin (M00122)
